Organism: Micromonospora krabiensis. Proteins placed by automatic annotation (unreviewed entries).

Member: ribonucleoside-diphosphate reductase (EC 1.17.4.1). Genes: GA0070620_1538 (A0A1C3N0E2), GA0070620_1539 (A0A1C3N0F0), GA0070620_3876 (A0A1C3N6Y1), GA0070620_3875 (A0A1C3N715)
  a 2'-deoxyribonucleoside 5'-diphosphate + [thioredoxin]-disulfide + H2O = a ribonucleoside 5'-diphosphate + [thioredoxin]-dithiol [RHEA:23252]

Pathway: DNA replication (genetic information processing) in Micromonospora krabiensis.
